# Base excision repair - Mucilaginibacter gotjawali
KEGG pathway mgot03410
Organism: Mucilaginibacter gotjawali (Prokaryotes > Bacteria > Bacteroidota > Mucilaginibacter)
The steps and any description are KEGG's general ones. This genome's genes are matched to them by orthology.
Class: Genetic Information Processing > Replication and repair

Base excision repair (BER) is the predominant DNA damage repair pathway for the processing of small base lesions, derived from oxidation and alkylation damages. BER is normally defined as DNA repair initiated by lesion-specific DNA glycosylases and completed by either of the two sub-pathways: short-patch BER where only one nucleotide is replaced and long-patch BER where 2-13 nucleotides are replaced. Each sub-pathway of BER relies on the formation of protein complexes that assemble at the site of the DNA lesion and facilitate repair in a coordinated fashion. This process of complex formation appears to provide an increase in specificity and efficiency to the BER pathway, thereby facilitating the maintenance of genome integrity by preventing the accumulation of highly toxic repair intermediates.

## Genes
- ung (MgSA37_02089): Uracil-DNA glycosylase [K03648; EC 3.2.2.27]
- yfhQ (MgSA37_00284): putative A/G-specific adenine glycosylase YfhQ [K03575; EC 3.2.2.31]
- MgSA37_02745: 3-methyladenine DNA glycosylase [K03652; EC 3.2.2.21]
- alkA (MgSA37_00147): DNA-3-methyladenine glycosylase [K01247; EC 3.2.2.21]
- recJ (MgSA37_01446): Single-stranded-DNA-specific exonuclease RecJ [K07462; EC 3.1.-.-]
- ligA (MgSA37_04207): DNA ligase [K01972; EC 6.5.1.2]
